# Multi-process regulation > UPR (Unfolded Protein Response) signalling

Organism: Prasinoderma coloniale
Source: MapMan bin assignment (PLAZA 5.0)

Multi-process regulation > UPR (Unfolded Protein Response) signalling > S1P/S2P-bZIP17/28 pathway (1):
PRCOL_00005929

Identifier: 27.11
Parent bin: Multi-process regulation
Child terms with annotated genes: Multi-process regulation > UPR (Unfolded Protein Response) signalling > S1P/S2P-bZIP17/28 pathway (1)
